Arginine and proline metabolism in Deinococcus reticulitermitis CGMCC 1 10218
Subsystem of EMBL GEMs Deinococcus reticulitermitis CGMCC 1 10218, a genome-scale metabolic model of Deinococcus reticulitermitis CGMCC 1 10218. It holds 23 reactions and 28 genes.
The model file names no subsystems; reactions are grouped by the subsystem or pathway that their identifiers have in BiGG, VMH, KEGG or MetaCyc, so a group may be only a fragment of its pathway.

- 4-Aminobutanoate + 2-Oxoglutarate -> L-Glutamate + Succinic semialdehyde in the cytosol. 4-aminobutyrate transaminase (EC 2.6.1.19), encoded by WP_092264758.1.
- Acetyl-CoA + L-Glutamate -> N-Acetyl-L-glutamate + CoA + H+ in the cytosol. N-acetylglutamate synthase (EC 2.3.1.1), encoded by WP_092263174.1 or WP_092263438.1.
- N-Acetyl-L-glutamate + ATP -> N-Acetyl-L-glutamyl 5-phosphate + ADP in the cytosol. Acetylglutamate kinase (EC 2.7.2.8), encoded by WP_092262618.1 or WP_092264492.1.
- N-Acetyl-L-glutamate 5-semialdehyde + NADP+ + Phosphate <-> N-Acetyl-L-glutamyl 5-phosphate + H+ + NADPH in the cytosol. N-acetyl-g-glutamyl-phosphate reductase (EC 1.2.1.38), encoded by WP_092264570.1 or WP_092265096.1.
- N2-Acetyl-L-ornithine + 2-Oxoglutarate <-> N-Acetyl-L-glutamate 5-semialdehyde + L-Glutamate in the cytosol. Acetylornithine transaminase (EC 2.6.1.11), encoded by WP_092264079.1 or WP_092264758.1.
- N-Acetyl-L-glutamate 5-semialdehyde + H2O -> Acetate + L-Glutamate 5-semialdehyde in the cytosol. N-acetylornithine deacetylase, encoded by WP_092264516.1.
- L-Glutamate 5-semialdehyde -> 1-Pyrroline-5-carboxylate + H+ + H2O in the cytosol. L-glutamate 5-semialdehyde dehydratase (spontaneous), spontaneous (no gene).
- 1-Pyrroline-5-carboxylate + 2 H2O + NAD+ -> L-Glutamate + H+ + NADH in the cytosol. 1-pyrroline-5-carboxylate dehydrogenase (EC 1.5.1.12), encoded by WP_092264082.1 or WP_092264756.1.
- ATP + L-Glutamate -> ADP + L-Glutamate 5-phosphate in the cytosol. Glutamate 5-kinase (EC 2.7.2.11), encoded by WP_092263961.1.
- L-Glutamate 5-phosphate + H+ + NADPH -> L-Glutamate 5-semialdehyde + NADP+ + Phosphate in the cytosol. Glutamate-5-semialdehyde dehydrogenase (EC 1.2.1.41), encoded by WP_092263960.1.
- 1-Pyrroline-5-carboxylate + 2 H+ + NADPH -> NADP+ + L-Proline in the cytosol. Pyrroline-5-carboxylate reductase (EC 1.5.1.2), encoded by WP_092265103.1.
- 1-Pyrroline-5-carboxylate + 2 H+ + NADH -> NAD+ + L-Proline in the cytosol. Pyrroline-5-carboxylate reductase(nadh) (EC 1.5.99.8), encoded by WP_092265103.1.
- H2O + NAD+ + Succinic semialdehyde -> 2 H+ + NADH + Succinate in the cytosol. Succinate-semialdehyde dehydrogenase (NAD) (EC 1.2.1.24), encoded by WP_092262523.1 or WP_092264627.1.
- H2O + NADP+ + Succinic semialdehyde -> 2 H+ + NADPH + Succinate in the cytosol. Succinate-semialdehyde dehydrogenase (NADP) (EC 1.2.1.79), encoded by WP_092262523.1 or WP_092264627.1 or WP_092264718.1.
- N2-Acetyl-L-ornithine + H2O -> Acetate + Ornithine in the cytosol. Acetylornithine deacetylase (EC 3.5.1.16), encoded by WP_092262416.1 or WP_092264516.1.
- Carbamoyl phosphate + Ornithine <-> L-Citrulline + H+ + Phosphate in the cytosol. Ornithine carbamoyltransferase (EC 2.1.3.3), encoded by WP_092264591.1.
- L-Aspartate + ATP + L-Citrulline -> AMP + N(omega)-(L-Arginino)succinate + H+ + Diphosphate in the cytosol. Argininosuccinate synthase (EC 6.3.4.5), encoded by WP_092263529.1.
- N(omega)-(L-Arginino)succinate <-> L-Arginine + Fumarate in the cytosol. Argininosuccinate lyase (EC 4.3.2.1), encoded by WP_092263442.1 or WP_092264280.1.
- L-Arginine + H+ -> Agmatine + CO2 in the cytosol. Arginine decarboxylase (EC 4.1.1.19), encoded by WP_092265207.1.
- Agmatine + H2O -> Putrescine + Urea in the cytosol. Agmatinase (EC 3.5.3.11), encoded by WP_092264354.1.
- 2-Oxoglutarate + Putrescine -> 4-Aminobutanal + L-Glutamate in the cytosol. Putrescine Transaminase (EC 2.6.1.82), encoded by WP_092262420.1.
- 2-Oxoglutarate + Ornithine -> L-Glutamate + L-Glutamate 5-semialdehyde in the cytosol. Ornithine transaminase (EC 2.6.1.13), encoded by WP_092262420.1 or WP_092264749.1.
- 2 ATP + L-Glutamine + H2O + Bicarbonate -> 2 ADP + Carbamoyl phosphate + L-Glutamate + 2 H+ + Phosphate in the cytosol. Carbamoyl-phosphate synthase (glutamine-hydrolysing) (EC 6.3.5.5), encoded by WP_092263436.1 or WP_092263450.1 or (WP_092263436.1 and WP_092263450.1).